One subsystem of Minicystis-rosea (paromita98/RECONSTRUCTION-OF-GENOME-SCALE-METABOLIC-MODEL), a genome-scale metabolic model of Minicystis rosea: 7 reactions.

- H2O + Acetamide -> NH3 + Acetate in the cytosol. Acetamide amidohydrolase (EC 3.5.1.4), no gene assigned.
- H+ + H2O + 2-Phenylacetamide -> NH3 + PACT in the cytosol. 2-phenylacetamide amidohydrolase (EC 3.5.1.4), no gene assigned.
- H2O + Indole-3-acetamide -> NH3 + Indoleacetate in the cytosol. Indole-3-acetamide amidohydrolase (EC 3.5.1.4), no gene assigned.
- H2O + 4-Guanidinobutanamide -> NH3 + 4-Guanidinobutanoate in the cytosol. 4-Guanidinobutanamide amidohydrolase (EC 3.5.1.4), no gene assigned.
- H2O + Acrylamide -> NH3 + Acrylate in the cytosol. AMID5 (EC 3.5.1.4), no gene assigned.
- H2O + Benzamide -> NH3 + Benzoate in the cytosol. Acylamide aminohydrolase (EC 3.5.1.4), no gene assigned.
- H2O + Monocarboxylic acid amide -> NH3 + Carboxylic acid in the cytosol. Monocarboxylic acid amide amidohydrolase (EC 3.5.1.4), no gene assigned.

Subsystem: acrylonitrile degradation I